# Lipid metabolism > lipid degradation > glycerol metabolism > glycerol-3-phosphatase

Organism: Tarenaya hassleriana
Source: MapMan bin assignment (PLAZA 5.0)

Genes assigned to this bin (1):
- THA.LOC104811788

Identifier: 5.7.4.1
Parent bin: Lipid metabolism > lipid degradation > glycerol metabolism
